Organism: Antarcticibacterium arcticum. Proteins placed by automatic annotation (unreviewed entries).

Sub-pathway: 3-deoxy-D-manno-octulosonate from D-ribulose 5-phosphate
Step 2 of 3: 3-deoxy-8-phosphooctulonate synthase (EC 2.5.1.55). Genes: FK178_08125 (A0A5B8YJ76)
  D-arabinose 5-phosphate + phosphoenolpyruvate + H2O = 3-deoxy-alpha-D-manno-2-octulosonate-8-phosphate + phosphate [RHEA:14053]

Pathway: 3-deoxy-D-manno-octulosonate biosynthesis (carbohydrate biosynthesis) in Antarcticibacterium arcticum.
